Organism: Pseudohongiella spirulinae. Proteins placed by automatic annotation (unreviewed entries).

Sub-pathway: glutathione from L-cysteine and L-glutamate
Step 1 of 2: glutamate--cysteine ligase (EC 6.3.2.2). Genes: gshA (PS2015_440, A0A0S2K9V0)
  L-cysteine + L-glutamate + ATP = gamma-L-glutamyl-L-cysteine + ADP + phosphate + H(+) [RHEA:13285]
Step 2 of 2: glutathione synthase (EC 6.3.2.3). Genes: gshB (PS2015_413, A0A0S2K9T2)
  gamma-L-glutamyl-L-cysteine + glycine + ATP = glutathione + ADP + phosphate + H(+) [RHEA:13557]

Pathway: glutathione biosynthesis (sulfur metabolism) in Pseudohongiella spirulinae.
